Creatine biosynthesis in Danio rerio

Class: Amine and polyamine biosynthesis. Proteins placed by automatic annotation (unreviewed entries).

Sub-pathway: creatine from L-arginine and glycine
Step 2 of 2: guanidinoacetate N-methyltransferase (EC 2.1.1.2). Genes: gamt (A8E5I0)
  guanidinoacetate + S-adenosyl-L-methionine = creatine + S-adenosyl-L-homocysteine + H(+) [RHEA:10656]
